Organism: Anthoceros agrestis
Source: MapMan bin assignment (PLAZA 5.0)

Genes assigned to this bin (1):
- AagrBONN_evm.TU.Sc2ySwM_340.388

MapMan bin: Photosynthesis > photophosphorylation > chlororespiration > NADH dehydrogenase-like (NDH) complex > assembly and maintenance > assembly factor (CRR1)
Identifier: 1.1.8.1.6.3
Parent bin: Photosynthesis > photophosphorylation > chlororespiration > NADH dehydrogenase-like (NDH) complex > assembly and maintenance
